Solute transport > carrier-mediated transport > APC superfamily > NCS-2 family
Oryza sativa Kitaake, MapMan bin assignment (PLAZA 5.0)

Identifier: 24.2.3.3
Parent bin: Solute transport > carrier-mediated transport > APC superfamily
Child terms with annotated genes: Solute transport > carrier-mediated transport > APC superfamily > NCS-2 family > purine transporter (AZG) (2); Solute transport > carrier-mediated transport > APC superfamily > NCS-2 family > solute transporter (NAT) (11)

Solute transport > carrier-mediated transport > APC superfamily > NCS-2 family > purine transporter (AZG) (2):
OsKitaake05g119700 OsKitaake11g116500

Solute transport > carrier-mediated transport > APC superfamily > NCS-2 family > solute transporter (NAT) (11):
OsKitaake09g051600 OsKitaake08g154800 OsKitaake01g405700 OsKitaake08g132800 OsKitaake07g146000 OsKitaake02g329200 OsKitaake03g396000 OsKitaake01g332900 OsKitaake03g299900 OsKitaake12g191700 OsKitaake09g082500
